Organism: Phenylobacterium hankyongense. Proteins placed by automatic annotation (unreviewed entries).

Sub-pathway: chorismate from D-erythrose 4-phosphate and phosphoenolpyruvate
Step 2 of 7: 3-dehydroquinate synthase (EC 4.2.3.4). Genes: aroB (DJ021_11745, A0A328B0J6)
  7-phospho-2-dehydro-3-deoxy-D-arabino-heptonate = 3-dehydroquinate + phosphate [RHEA:21968]
Step 3 of 7: 3-dehydroquinate dehydratase (EC 4.2.1.10). Genes: aroQ (DJ021_17500, A0A328B241)
  3-dehydroquinate = 3-dehydroshikimate + H2O [RHEA:21096]
Step 4 of 7: shikimate dehydrogenase (NADP(+)) (EC 1.1.1.25). Genes: aroE (DJ021_06165, A0A328AWF9)
  shikimate + NADP(+) = 3-dehydroshikimate + NADPH + H(+) [RHEA:17737]
Step 5 of 7: shikimate kinase (EC 2.7.1.71). Genes: aroK (DJ021_11750, A0A328AZ90)
  shikimate + ATP = 3-phosphoshikimate + ADP + H(+) [RHEA:13121]
Step 6 of 7: 3-phosphoshikimate 1-carboxyvinyltransferase (EC 2.5.1.19). Genes: aroA (DJ021_07565, A0A328B3T5)
  3-phosphoshikimate + phosphoenolpyruvate = 5-O-(1-carboxyvinyl)-3-phosphoshikimate + phosphate [RHEA:21256]
Step 7 of 7: chorismate synthase (EC 4.2.3.5). Genes: aroC (DJ021_02855, A0A328AXD7)
  5-O-(1-carboxyvinyl)-3-phosphoshikimate = chorismate + phosphate [RHEA:21020]

Pathway: chorismate biosynthesis (metabolic intermediate biosynthesis) in Phenylobacterium hankyongense.
